Heparan sulfate biosynthesis in Larimichthys crocea

Class: Glycan metabolism. Proteins placed by automatic annotation (unreviewed entries).

Member: [heparan sulfate]-glucosamine N-sulfotransferase (EC 2.8.2.8). Genes: D5F01_LYC15682 (A0A6G0I419)
  alpha-D-glucosaminyl-[heparan sulfate](n) + 3'-phosphoadenylyl sulfate = N-sulfo-alpha-D-glucosaminyl-[heparan sulfate](n) + adenosine 3',5'-bisphosphate + 2 H(+) [RHEA:21980]
Member: protein xylosyltransferase (EC 2.4.2.26). Genes: D5F01_LYC18127 (A0A6G0HU00), D5F01_LYC18429 (A0A6G0HVD9), D5F01_LYC18427 (A0A6G0HVI6), D5F01_LYC01087 (A0A6G0JB14)
  L-seryl-[protein] + UDP-alpha-D-xylose = 3-O-(beta-D-xylosyl)-L-seryl-[protein] + UDP + H(+) [RHEA:50192]
Other members. Genes: D5F01_LYC00313 (A0A6G0J9A0)
